Novobiocin biosynthesis - Corynebacterium terpenotabidum
KEGG pathway cter00401
Organism: Corynebacterium terpenotabidum (Prokaryotes > Bacteria > Actinomycetota > Corynebacterium)
The steps and any description are KEGG's general ones. This genome's genes are matched to them by orthology.
Class: Metabolism > Biosynthesis of other secondary metabolites

Reactions
- L-Tyrosine <=> 3-(4-Hydroxyphenyl)pyruvate. L-Tyrosine + 2-Oxoglutarate <=> 3-(4-Hydroxyphenyl)pyruvate + L-Glutamate (R00734, EC 2.6.1.9). Catalysed by histidinol-phosphate aminotransferase: A606_04855, A606_10865.
- Prephenate => 3-(4-Hydroxyphenyl)pyruvate. Prephenate + NAD+ <=> 3-(4-Hydroxyphenyl)pyruvate + CO2 + NADH + H+ (R01728, EC 1.3.1.12). Catalysed by prephenate dehydrogenase: A606_10830.
